A KEGG organism pathway
Organism: Edwardsiella anguillarum (Prokaryotes > Bacteria > Enterobacteria > Edwardsiella)
Derived from the reference map by orthology, which does not show that the pathway is active here.

[Genes]
* recJ (ETEE_1153): Single-stranded-DNA-specific exonuclease RecJ [K07462; EC 3.1.-.-]
* ssb (ETEE_1409): single-stranded DNA-binding protein, putative [K03111]
* recF (ETEE_1782): DNA recombination and repair protein RecF [K03629]
* recO (ETEE_0825): DNA recombination and repair protein RecO [K03584]
* recR (ETEE_2966): Recombination protein RecR [K06187]
* recA (ETEE_1083): protein RecA [K03553]
* dpo1 (ETEE_1725): DNA polymerase I [K02335; EC 2.7.7.7]
* ruvA (ETEE_3437): Holliday junction DNA helicase RuvA [K03550]
* ruvB (ETEE_3438): Holliday junction DNA helicase RuvB [K03551; EC 5.6.2.4]
* ruvC (ETEE_3436): Crossover junction endodeoxyribonuclease RuvC [K01159; EC 3.1.21.10]
* recG (ETEE_1812): ATP-dependent DNA helicase RecG [K03655; EC 5.6.2.4]
* recB (ETEE_2475): Exodeoxyribonuclease V beta chain [K03582; EC 3.1.11.5]
* recC (ETEE_2473): Exodeoxyribonuclease V gamma chain [K03583; EC 3.1.11.5]
* recD (ETEE_2476): Exodeoxyribonuclease V alpha chain [K03581; EC 3.1.11.5]
* dnaE (ETEE_2513): DNA polymerase III epsilon subunit [K02337; EC 2.7.7.7]
* dnaN (ETEE_1781): DNA polymerase III beta subunit [K02338; EC 2.7.7.7]
* dnaX (ETEE_2964): DNA polymerase III subunits gamma and tau [K02343; EC 2.7.7.7]
* holA (ETEE_0741): DNA polymerase III delta subunit [K02340; EC 2.7.7.7]
* holB (ETEE_0083): DNA polymerase III delta prime subunit [K02341; EC 2.7.7.7]
* dnaQ (ETEE_1044): DNA polymerase III epsilon subunit [K02342; EC 2.7.7.7]
* holE (ETEE_3546): DNA polymerase III theta subunit [K02345; EC 2.7.7.7]
* holC (ETEE_1288): DNA polymerase III chi subunit [K02339; EC 2.7.7.7]
* holD (ETEE_2237): DNA polymerase III psi subunit [K02344; EC 2.7.7.7]
* priA (ETEE_1650): primosomal protein N (replication factor Y) - superfamily II helicase [K04066; EC 5.6.2.4]
* priC (ETEE_2960): Primosomal replication protein PriB and PriC [K04067]

Name of this pathway: Homologous recombination - Edwardsiella anguillarum
KEGG pathway ete03440
Class: Genetic Information Processing > Replication and repair

Homologous recombination (HR) is essential for the accurate repair of DNA double-strand breaks (DSBs), potentially lethal lesions. HR takes place in the late S-G2 phase of the cell cycle and involves the generation of a single-stranded region of DNA, followed by strand invasion, formation of a Holliday junction, DNA synthesis using the intact strand as a template, branch migration and resolution. It is investigated that RecA/Rad51 family proteins play a central role. The breast cancer susceptibility protein Brca2 and the RecQ helicase BLM (Bloom syndrome mutated) are tumor suppressors that maintain genome integrity, at least in part, through HR.
